AGORA2 Lactobacillus casei ERR2221303: Purine synthesis
Organism: Lactobacillus casei ERR2221303
11 reactions and 13 genes.
Reactions are grouped by the subsystem they have in other AGORA2 strains.

- N6-(1,2-Dicarboxyethyl)-AMP <-> AMP + Fumarate in the cytoplasm. adenylsuccinate lyase (EC 4.3.2.2), encoded by ERR2221303.contigs.RAST.CDS.1420.
- (S)-2-[5-Amino-1-(5-phospho-D-ribosyl)imidazole-4-carboxamido]succinate <-> 5-Amino-1-(5-Phospho-D-ribosyl)imidazole-4-carboxamide + Fumarate in the cytoplasm. adenylosuccinate lyase (EC 4.3.2.2), encoded by ERR2221303.contigs.RAST.CDS.1420.
- 10-Formyltetrahydrofolate + 5-Amino-1-(5-Phospho-D-ribosyl)imidazole-4-carboxamide <-> 5-Formamido-1-(5-phospho-D-ribosyl)imidazole-4-carboxamide + 5,6,7,8-Tetrahydrofolate in the cytoplasm. Phosphoribosylaminoimidazolecarboxamide Formyltransferase (EC 2.1.2.3), encoded by ERR2221303.contigs.RAST.CDS.1181 and ERR2221303.contigs.RAST.CDS.1181.
- H2O + IMP <-> 5-Formamido-1-(5-phospho-D-ribosyl)imidazole-4-carboxamide in the cytoplasm. IMP Cyclohydrolase (EC 2.1.2.3, 3.5.4.10), encoded by ERR2221303.contigs.RAST.CDS.1181 and ERR2221303.contigs.RAST.CDS.1181.
- L-glutamine + H2O + 5-Phospho-alpha-D-ribose 1-diphosphate -> L-glutamate + Diphosphate + 5-Phospho-beta-D-ribosylamine in the cytoplasm. Glutamine Phosphoribosyldiphosphate Amidotransferase (EC 2.4.2.14), encoded by ERR2221303.contigs.RAST.CDS.1184.
- ATP + Glycine + 5-Phospho-beta-D-ribosylamine -> ADP + N1-(5-Phospho-D-ribosyl)glycinamide + H+ + phosphate in the cytoplasm. phosphoribosylglycinamide synthetase (EC 6.3.4.13), encoded by ERR2221303.contigs.RAST.CDS.1180.
- 10-Formyltetrahydrofolate + N1-(5-Phospho-D-ribosyl)glycinamide -> N2-Formyl-N1-(5-phospho-D-ribosyl)glycinamide + H+ + 5,6,7,8-Tetrahydrofolate in the cytoplasm. phosphoribosylglycinamide formyltransferase, irreversible (EC 2.1.2.2), encoded by ERR2221303.contigs.RAST.CDS.1182.
- ATP + N2-Formyl-N1-(5-phospho-D-ribosyl)glycinamide + L-glutamine + H2O -> ADP + 2-(Formamido)-N1-(5-phospho-D-ribosyl)acetamidine + L-glutamate + H+ + phosphate in the cytoplasm. Phosphoribosylformylglycinamidine Synthase (EC 6.3.5.3), encoded by ERR2221303.contigs.RAST.CDS.1186 and ERR2221303.contigs.RAST.CDS.1187 and ERR2221303.contigs.RAST.CDS.1185.
- ATP + 2-(Formamido)-N1-(5-phospho-D-ribosyl)acetamidine -> ADP + 5-amino-1-(5-phospho-D-ribosyl)imidazole + 2 H+ + phosphate in the cytoplasm. phosphoribosylaminoimidazole synthase (EC 6.3.3.1), encoded by ERR2221303.contigs.RAST.CDS.1183.
- 5-amino-1-(5-phospho-D-ribosyl)imidazole + ATP + Bicarbonate -> 5-amino-1-(5-phospho-D-ribosyl)imidazole-4-carboxylate + ADP + H+ + phosphate in the cytoplasm. Phosphoribosylaminoimidazole carboxylase (EC 4.1.1.21), encoded by (ERR2221303.contigs.RAST.CDS.1421 or ERR2221303.contigs.RAST.CDS.1189) and ERR2221303.contigs.RAST.CDS.1190.
- 5-amino-1-(5-phospho-D-ribosyl)imidazole-4-carboxylate + L-aspartate + ATP -> (S)-2-[5-Amino-1-(5-phospho-D-ribosyl)imidazole-4-carboxamido]succinate + ADP + H+ + phosphate in the cytoplasm. phosphoribosylaminoimidazolesuccinocarboxamide synthase (EC 6.3.2.6), encoded by ERR2221303.contigs.RAST.CDS.1188.

Genes: ERR2221303.contigs.RAST.CDS.1420, ERR2221303.contigs.RAST.CDS.1181, ERR2221303.contigs.RAST.CDS.1421, ERR2221303.contigs.RAST.CDS.1189, ERR2221303.contigs.RAST.CDS.1190, ERR2221303.contigs.RAST.CDS.1182, ERR2221303.contigs.RAST.CDS.1184, ERR2221303.contigs.RAST.CDS.1180, ERR2221303.contigs.RAST.CDS.1183, ERR2221303.contigs.RAST.CDS.1188, ERR2221303.contigs.RAST.CDS.1186, ERR2221303.contigs.RAST.CDS.1187, ERR2221303.contigs.RAST.CDS.1185